Styrene degradation in Enterococcus timonensis
Subsystem of 1852364.3 (emmamglass/ProbioticsAndWomensHealth), a genome-scale metabolic model of Enterococcus timonensis. It holds 3 reactions and 5 genes.
The model file names no subsystems; reactions are grouped by the subsystem or pathway that their identifiers have in BiGG, VMH, KEGG or MetaCyc, so a group may be only a fragment of its pathway.
Identifiers like egv:EGCR1_08680 are KEGG genes, often of other species, which seem to stand in for this genome's matching genes.

- O2 + 3-Vinylcatechol => H+ + 2-Hydroxy-6-oxoocta-2,4,7-trienoate in the cytosol. rxn03704 (EC 1.13.11.2), encoded by egv:EGCR1_08680.
- 2-Hydroxy-6-oxoocta-2,4,7-trienoate + H2O => Oxopent-4-enoate + H+ + Acrylate in the cytosol. 2-Hydroxy-6-oxoocta-2,4,7-trienoate formylhydrolase (EC 3.7.1.9), encoded by rrz:CS378_10945.
- Acrylamide + H2O => Acrylate + NH3 in the cytosol. Acrylamidase (EC 3.5.1.4), encoded by lagg:B0E33_10030 or vei:Veis_0353 or fbt:D770_25305.